Reactions with no subsystem in Encephalitozoon cuniculi (strain GB-M1)
Subsystem of Path2Models BMID000000141373, a genome-scale metabolic model of Encephalitozoon cuniculi (strain GB-M1). It holds 2 reactions and 2 genes.

reaction | equation | compartment | EC | gene rule | PMID
pyruvate:NAD+ 2-oxidoreductase (CoA-acetylating) | CoA + pyruvate + NAD(+) <=> NADH(2-) + CO(2) + acetyl-CoA(4-) | intracellular | 1.2.1.-, 1.2.1.51, 1.2.4.1, 1.8.1.4, 2.3.1.12 | ECU04_1160 or ECU09_1040 | -
BIOMASS_REACTION | glycine + L-tyrosine zwitterion + L-aspartate(1-) + L-lysinium(1+) + L-threonine zwitterion + L-isoleucine zwitterion + L-leucine zwitterion + L-valine zwitterion + L-argininium(1+) + L-asparagine zwitterion + glutamate(1-) + L-glutamine zwitterion + L-proline + L-histidine zwitterion + L-alanine zwitterion + L-serine + L-cysteine zwitterion + L-methionine zwitterion + L-phenylalanine + L-tryptophan zwitterion + AMP + GMP(3-) + CMP + UMP(2-) + dAMP + dGMP(2-) + dCMP(2-) + dTMP + glycogen + ATP => ADP + phosphate + biomass | biomass | - | - | -

Genes: ECU04_1160, ECU09_1040